A KEGG organism pathway
Organism: Vibrio paracholerae (Prokaryotes > Bacteria > other Gammaproteobacteria > Vibrio)
The steps and any description are KEGG's general ones. This genome's genes are matched to them by orthology.

## Genes
* lacZ (SA104470976_00484): beta-D-galactosidase [K01190; EC 3.2.1.23]
* chb (SA104470976_00593): beta-hexosaminidase [K12373; EC 3.2.1.52]
* exo_I (SA104470976_02115): beta-hexosaminidase [K12373; EC 3.2.1.52]

The pathway described above: Other glycan degradation - Vibrio paracholerae
KEGG pathway vpl00511
Class: Metabolism > Glycan biosynthesis and metabolism
